Organism: Alkalihalophilus marmarensis DSM 21297. Proteins placed by automatic annotation (unreviewed entries).

Sub-pathway: AMP from ADP
Step 1 of 1: adenylate kinase (EC 2.7.4.3). Genes: adk (A33I_21310, U6SI65)
  AMP + ATP = 2 ADP [RHEA:12973]

Sub-pathway: AMP from adenine
Step 1 of 1: adenine phosphoribosyltransferase (EC 2.4.2.7). Genes: apt (A33I_03440, U6STI9)
  AMP + diphosphate = 5-phospho-alpha-D-ribose 1-diphosphate + adenine [RHEA:16609]

Pathway: AMP biosynthesis via salvage pathway (purine metabolism) in Alkalihalophilus marmarensis DSM 21297.
